FoF1-type ATP synthase in Tunicatimonas pelagia NBRC 107804

Genome GCF_030506325.1 (Bacteroidota); 8 of 12 orthologous groups present.

- AtpA, FoF1-type ATP synthase, alpha subunit (COG0056; EC 7.1.2.2): P0M28_RS18675 (WP_302204189.1, 527 aa)
- AtpD, FoF1-type ATP synthase, beta subunit (COG0055; EC 7.1.2.2): P0M28_RS08690 (WP_302209419.1, 501 aa)
- AtpG, FoF1-type ATP synthase, gamma subunit (COG0224; EC 7.1.2.2): P0M28_RS18670 (WP_302204188.1, 291 aa)
- AtpH, FoF1-type ATP synthase, delta subunit (COG0712; EC 7.1.2.2): P0M28_RS18680 (WP_302204190.1, 185 aa)
- AtpC, FoF1-type ATP synthase, epsilon subunit (COG0355; EC 7.1.2.2): P0M28_RS08685 (WP_302209418.1, 82 aa)
- AtpB, FoF1-type ATP synthase, membrane subunit a (COG0356; EC 7.1.2.2): P0M28_RS18695 (WP_302204194.1, 363 aa)
- AtpF, FoF1-type ATP synthase, membrane subunit b or b' (COG0711; EC 7.1.2.2): P0M28_RS18685 (WP_302204191.1, 164 aa)
- AtpE, FoF1-type ATP synthase, membrane subunit c/Archaeal/vacuolar-type H+-ATPase, subunit K (COG0636; EC 7.1.2.2): P0M28_RS18690 (WP_302204192.1, 85 aa)
Not found in this genome: AtpI (COG3312), AtpZ (COG5336), Atp1 (COG5756), AtpR (COG5757)
